Pathway: Biosynthesis of various plant secondary metabolites - Bartonella apis
KEGG pathway bapi00999
Organism: Bartonella apis (Prokaryotes > Bacteria > Alphaproteobacteria > Bartonella)
Derived from the reference map by orthology, which does not show that the pathway is active here.
Class: Metabolism > Biosynthesis of other secondary metabolites

Reactions:
L-Methionine => S-Adenosyl-L-methionine. Orthophosphate + Diphosphate + S-Adenosyl-L-methionine <=> ATP + L-Methionine + H2O (R00177, EC 2.5.1.6). Catalysed by S-adenosylmethionine synthetase: BBC0122_002900.
3-Dehydroshikimate => 3,5-Dehydroshikimate. 3-Dehydroshikimate + NADP+ <=> 3,5-Dehydroshikimate + NADPH + H+ (R12885, EC 1.1.1.25). Catalysed by shikimate dehydrogenase: BBC0122_000030.
